A KEGG organism pathway
Organism: Trachypithecus francoisi (Francois's langur) (Eukaryotes > Animals > Mammals > Primates)
Projected from a reference pathway through KEGG orthologs, so not all of it need apply to this organism.

Genes:
  117095746: carbonyl reductase [NADPH] 1 [K00079; EC 1.1.1.184, 1.1.1.189, 1.1.1.197]
  NAT1 (117092730): arylamine N-acetyltransferase 1 [K00622; EC 2.3.1.5]
  117092749: LOW QUALITY PROTEIN: arylamine N-acetyltransferase 2-like [K00622; EC 2.3.1.5]
  117085533: UDP-glucuronosyltransferase 2A2 isoform X1 [K00699; EC 2.4.1.17]
  117085536: UDP-glucuronosyltransferase 2B30 [K00699; EC 2.4.1.17]
  UGT2A3 (117085537): UDP-glucuronosyltransferase 2A3 [K00699; EC 2.4.1.17]
  117085538: UDP-glucuronosyltransferase 2B20 [K00699; EC 2.4.1.17]
  117085539: UDP-glucuronosyltransferase 2B18 [K00699; EC 2.4.1.17]
  117085540: UDP-glucuronosyltransferase 2B9 [K00699; EC 2.4.1.17]
  117094361: UDP-glucuronosyltransferase 1-3 isoform X1 [K00699; EC 2.4.1.17]
  117094362: UDP-glucuronosyltransferase 1-9-like [K00699; EC 2.4.1.17]
  117095198: UDP-glucuronosyltransferase 1-3-like [K00699; EC 2.4.1.17]
  117095199: UDP-glucuronosyltransferase 1-5-like [K00699; EC 2.4.1.17]
  117062130: glutathione S-transferase Mu 3-like [K00799; EC 2.5.1.18]
  GSTO2 (117067243): glutathione S-transferase omega-2 [K00799; EC 2.5.1.18]
  GSTO1 (117067248): glutathione S-transferase omega-1 [K00799; EC 2.5.1.18]
  117070174: glutathione S-transferase Mu 5-like [K00799; EC 2.5.1.18]
  MGST3 (117074295): microsomal glutathione S-transferase 3 [K00799; EC 2.5.1.18]
  GSTM3 (117075949): glutathione S-transferase Mu 3 isoform X1 [K00799; EC 2.5.1.18]
  117075950: glutathione S-transferase Mu 2 isoform X1 [K00799; EC 2.5.1.18]
  GSTM4 (117075952): glutathione S-transferase Mu 4 isoform X1 [K00799; EC 2.5.1.18]
  117075953: glutathione S-transferase Mu 5 isoform X1 [K00799; EC 2.5.1.18]
  GSTT2B (117075998): glutathione S-transferase theta-2B [K00799; EC 2.5.1.18]
  117076051: glutathione S-transferase theta-1 isoform X1 [K00799; EC 2.5.1.18]
  117076337: glutathione S-transferase theta-4 [K00799; EC 2.5.1.18]
  117078076: glutathione S-transferase omega-1-like [K00799; EC 2.5.1.18]
  MGST2 (117085934): microsomal glutathione S-transferase 2 isoform X1 [K00799; EC 2.5.1.18]
  117087357: glutathione S-transferase A1 [K00799; EC 2.5.1.18]
  117087358: glutathione S-transferase A3 [K00799; EC 2.5.1.18]
  117087359: glutathione S-transferase A4 isoform X1 [K00799; EC 2.5.1.18]
  117087887: microsomal glutathione S-transferase 1-like [K00799; EC 2.5.1.18]
  117088539: LOW QUALITY PROTEIN: glutathione S-transferase A4-like [K00799; EC 2.5.1.18]
  117089797: glutathione S-transferase Mu 2-like [K00799; EC 2.5.1.18]
  MGST1 (117090442): microsomal glutathione S-transferase 1 [K00799; EC 2.5.1.18]
  117094970: glutathione S-transferase Mu 3-like [K00799; EC 2.5.1.18]
  117096564: glutathione S-transferase theta-4-like [K00799; EC 2.5.1.18]
  117087584: sulfotransferase 1A1-like isoform X1 [K01014; EC 2.8.2.1]
  117087585: sulfotransferase 1A1-like [K01014; EC 2.8.2.1]
  117087587: sulfotransferase 1A1 isoform X1 [K01014; EC 2.8.2.1]
  117087597: sulfotransferase 1A3 [K01014; EC 2.8.2.1]
  EPHX1 (117074936): epoxide hydrolase 1 [K01253; EC 3.3.2.9]
  HPGDS (117085686): hematopoietic prostaglandin D synthase [K04097; EC 5.3.99.2, 2.5.1.18]
  117070364: cytochrome P450 1A1 isoform X1 [K07408; EC 1.14.14.1]
  117071589: LOW QUALITY PROTEIN: cytochrome P450 1A2 [K07409; EC 1.14.14.1]
  117062450: cytochrome P450 1B1 [K07410; EC 1.14.14.1]
  117069747: cytochrome P450 2C3-like [K07413; EC 1.14.14.1]
  117069809: LOW QUALITY PROTEIN: cytochrome P450 2C3-like [K07413; EC 1.14.14.1]
  117082874: cytochrome P450 family 2 subfamily E1 [K07415; EC 1.14.14.-]
  SULT2A1 (117091485): bile salt sulfotransferase [K11822; EC 2.8.2.14]
  PTGS2 (117074573): prostaglandin G/H synthase 2 [K11987; EC 1.14.99.1]
  GSTK1 (117072366): glutathione S-transferase kappa 1 isoform X1 [K13299; EC 2.5.1.18]
  HSD11B1 (117075371): corticosteroid 11-beta-dehydrogenase isozyme 1 [K15680; EC 1.1.1.146]
  HSD11B1L (117076245): hydroxysteroid 11-beta-dehydrogenase 1-like protein isoform X1 [K15680; EC 1.1.1.146]
  117076048: cytochrome P450 2A13-like [K17685; EC 1.14.14.1]
  117086673: cytochrome P450 2A13-like [K17685; EC 1.14.14.1]
  117087862: cytochrome P450 2A13-like [K17685; EC 1.14.14.1]
  117088591: cytochrome P450 2A13-like [K17685; EC 1.14.14.1]
  117091930: cytochrome P450 2A13 [K17685; EC 1.14.14.1]
  117072034: cytochrome P450 3A8 [K17689; EC 1.14.13.32, 1.14.14.55, 1.14.14.56, 1.14.14.57, 1.14.14.73, 1.14.14.-]
  117072035: cytochrome P450 3A5 isoform X1 [K17690; EC 1.14.14.1]
  117072036: cytochrome P450 3A7 [K17691; EC 1.14.14.1]
  117072863: cytochrome P450 3A43 [K17692; EC 1.14.14.1]
  117069764: cytochrome P450 2C20 [K17718; EC 1.14.14.1]
  117083900: cytochrome P450 2C9 [K17719; EC 1.14.14.51, 1.14.14.52, 1.14.14.53, 1.14.14.-]
  117092015: cytochrome P450 2C9-like isoform X1 [K17719; EC 1.14.14.51, 1.14.14.52, 1.14.14.53, 1.14.14.-]
  117083693: cytochrome P450 2C18 isoform X1 [K17720; EC 1.14.14.1]
  117083932: cytochrome P450 2C18-like [K17720; EC 1.14.14.1]
  GSTP1 (117081010): glutathione S-transferase P [K23790; EC 2.5.1.18]

This pathway is Chemical carcinogenesis - DNA adducts - Trachypithecus francoisi (Francois's langur).
KEGG pathway tfn05204
Class: Human Diseases > Cancer: overview

It has been estimated that exposure to environmental chemical carcinogens may contribute significantly to the causation of a sizable fraction, perhaps a majority, of human cancers. Human carcinogens act through a variety of genotoxic and non-genotoxic mechanisms. Genotoxic carcinogens can attack biological macromolecules such as DNA and RNA either directly or indirectly through metabolism, resulting in the formation of adducts with these macromolecules. If DNA adducts escape cellular repair mechanisms and persist, they may lead to miscoding, resulting in permanent mutations. Mutations cause an undefined number of cell changes, translated into aberrant protein expression and in changes in cell cycle control.
